L-leucine biosynthesis in Candidatus Sodalis pierantonii str. SOPE

Class: Amino-acid biosynthesis. Proteins placed by automatic annotation (unreviewed entries).

Sub-pathway: L-leucine from 3-methyl-2-oxobutanoate
Step 2 of 4: 3-isopropylmalate dehydratase (EC 4.2.1.33). Genes: leuD (SOPEG_2084, W0HPH0)
  (2R,3S)-3-isopropylmalate = (2S)-2-isopropylmalate [RHEA:32287]
Step 3 of 4: 3-isopropylmalate dehydrogenase (EC 1.1.1.85). Genes: leuB (SOPEG_2082, W0HND8)
  (2R,3S)-3-isopropylmalate + NAD(+) = 4-methyl-2-oxopentanoate + CO2 + NADH [RHEA:32271]
Step 4 of 4: branched-chain-amino-acid transaminase (EC 2.6.1.42). Genes: ilvE (SOPEG_0393, W0HKN5)
  L-isoleucine + 2-oxoglutarate = (S)-3-methyl-2-oxopentanoate + L-glutamate [RHEA:24801]
  L-valine + 2-oxoglutarate = 3-methyl-2-oxobutanoate + L-glutamate [RHEA:24813]
  L-leucine + 2-oxoglutarate = 4-methyl-2-oxopentanoate + L-glutamate [RHEA:18321]
